Organism: Tetradesmus obliquus. Proteins placed by automatic annotation (unreviewed entries).

Sub-pathway: CTP from UDP
Step 2 of 2: CTP synthase (glutamine hydrolyzing) (EC 6.3.4.2). Genes: BQ4739_LOCUS17411 (A0A383WHU5)
  UTP + L-glutamine + ATP + H2O = CTP + L-glutamate + ADP + phosphate + 2 H(+) [RHEA:26426]

Not placed at a step:
Other members. Genes: BQ4739_LOCUS17684 (A0A383WIM8)

Pathway: CTP biosynthesis via de novo pathway (pyrimidine metabolism) in Tetradesmus obliquus.
